Phosphatidylglycerol biosynthesis in Eremothecium sinecaudum

Class: Phospholipid metabolism. Proteins placed by automatic annotation (unreviewed entries).

Sub-pathway: phosphatidylglycerol from CDP-diacylglycerol
Step 1 of 2: CDP-diacylglycerol--glycerol-3-phosphate 1-phosphatidyltransferase (EC 2.7.8.5). Genes: AW171_hschr63900 (A0A0X8HUZ4)
  a CDP-1,2-diacyl-sn-glycerol + sn-glycerol 3-phosphate = a 1,2-diacyl-sn-glycero-3-phospho-(1'-sn-glycero-3'-phosphate) + CMP + H(+) [RHEA:12593]
